Organism: Bacillus subtilis 168
Source: BsubCyc 2.6
This pathway was predicted computationally in this organism.

Steps:
1. 5,10-methylenetetrahydrofolate + dUMP <=> dTMP + 7,8-dihydrofolate (EC 2.1.1.45)
   enzyme: thymidylate synthase A, encoded by thyA (BSU17680)
   enzyme: thymidylate synthase B, encoded by thyB (BSU21820)
   follows step 7, 4
2. L-glutamate + 7,8-dihydropteroate + ATP => H+ + 7,8-dihydrofolate + phosphate + ADP (EC 6.3.2.12)
   no enzyme is linked to this step in the database
3. H+ + NADPH + 7,8-dihydrofolate => NADP+ + tetrahydrofolate (EC 1.5.1.3)
   enzyme: dihydrofolate reductase, encoded by dfrA (BSU21810)
   follows step 1
4. NAD+ + glycine + tetrahydrofolate => 5,10-methylenetetrahydrofolate + ammonium + CO2 + NADH (EC 1.4.1.27)
   no enzyme is linked to this step in the database
   follows step 6
5. 5,10-methylenetetrahydrofolate + H+ + NADH => 5-methyl-tetrahydrofolate + NAD+ (EC 1.5.1.20)
   enzyme: homocysteine S-methyltransferase using (R,S)AdoMet and methylenetetrahydrofolate reductase [NAD(P)H], encoded by yitJ (BSU11010)
   follows step 7
6. L-homocysteine + 5-methyl-tetrahydrofolate => L-methionine + tetrahydrofolate (EC 2.1.1.13)
   enzyme: homocysteine S-methyltransferase using (R,S)AdoMet and methylenetetrahydrofolate reductase [NAD(P)H], encoded by yitJ (BSU11010)
7. L-serine + tetrahydrofolate <=> 5,10-methylenetetrahydrofolate + glycine + H2O (EC 2.1.2.1)
   enzyme: serine hydroxymethyltransferase, encoded by glyA (BSU36900)
   follows step 3
8. 5,10-methylenetetrahydrofolate + NADP+ <=> NADPH + 5,10-methenyltetrahydrofolate (EC 1.5.1.5)
   enzyme: methylenetetrahydrofolate dehydrogenase; methenyltetrahydrofolate cyclohydrolase, encoded by folD (BSU24310)
   follows step 4
9. 5-formyl-tetrahydrofolate + ATP => 5,10-methenyltetrahydrofolate + ADP + phosphate (EC 6.3.3.2)
   enzyme: 5-formyltetrahydrofolate cyclo-ligase, encoded by yqgN (BSU24890)
10. H2O + 5,10-methenyltetrahydrofolate <=> H+ + 10-formyl-tetrahydrofolate (EC 3.5.4.9)
   enzyme: methylenetetrahydrofolate dehydrogenase; methenyltetrahydrofolate cyclohydrolase, encoded by folD (BSU24310)
   follows step 8
11. H2O + 10-formyl-tetrahydrofolate => H+ + tetrahydrofolate + formate (EC 3.5.1.10)
   enzyme: formyltetrahydrofolate hydrolase, encoded by purU (BSU13110)

Genes (8): thyA, thyB, dfrA, samT, glyA, folD, folN, purU

This is the pathway formylTHF biosynthesis

Identifier: 1CMET2-PWY
Pathway class: Folate Biosynthesis
Linked pathways: tetrahydrofolate -> superpathway of tetrahydrofolate biosynthesis and salvage
Evidence: computational
